Organism: Chenopodium quinoa
Source: MapMan bin assignment (PLAZA 5.0)

Component FtsH4/11 (4):
- LOC110729143 (ATP-dependent zinc metalloprotease FTSH 11, chloroplastic/mitochondrial-like)
- LOC110728376 (ATP-dependent zinc metalloprotease FTSH 4, mitochondrial-like)
- AUR62019344
- LOC110705430 (ATP-dependent zinc metalloprotease FTSH 4, mitochondrial-like)

FtsH3/10 matrix-AAA heterodimers (4):
LOC110684028, LOC110688390, LOC110688706, LOC110702659

MapMan bin: Protein homeostasis > proteolysis > metallopeptidase activities > FtsH endopeptidase activities > FtsH mitochondrial protease complexes
Identifier: 19.4.5.8.1
Parent bin: Protein homeostasis > proteolysis > metallopeptidase activities > FtsH endopeptidase activities
Child terms with annotated genes: Protein homeostasis > proteolysis > metallopeptidase activities > FtsH endopeptidase activities > FtsH mitochondrial protease complexes > component FtsH4/11 (4); Protein homeostasis > proteolysis > metallopeptidase activities > FtsH endopeptidase activities > FtsH mitochondrial protease complexes > FtsH3/10 matrix-AAA protease heterodimers (4)
